Exchange and demand reactions in Shewanella frigidimarina NCIMB 400
Subsystem of EMBL GEMs Shewanella frigidimarina NCIMB 400, a genome-scale metabolic model of Shewanella frigidimarina NCIMB 400. It holds 248 reactions.

Boundary reactions, extracellular space, both ways: D-Glucose; H2O; 2',3'-Cyclic AMP; 2',3'-Cyclic CMP; 2',3'-Cyclic GMP; 2',3'-Cyclic UMP; H+; 2-Phosphoglycolate; D-Glycerate 2-phosphate; 3,4-Dihydroxybenzoate; 3,4-Dihydroxyphenylacetaldehyde; L-Leucine; 3'-AMP; 3'-cmp; 3'-GMP; 3 Hydroxyphenylacetic acid; 3-Oxoadipate; L-alanine-D-glutamate-meso-2,6-diaminoheptanedioate; 3-Phospho-D-glycerate; 3'-UMP; L-Alanine; 4-Hydroxy-L-threonine; Chloride; L-alanine-D-glutamate-meso-2,6-diaminoheptanedioate-D-alanine; 5-Methylthio-D-ribose; Dextrin; L-Arabinose; 4-Aminobutanoate; Acetaldehyde; N-Acetyl-D-galactosamine 1-phosphate; N-Acetyl-D-glucosamine 1-phosphate; N-Acetyl-D-glucosamine; Acetate; Choline; Cis-Aconitate; Phosphate; O-Acetyl-L-serine; R Acetoin; Adenosine; Inosine; Ammonium; Adenine; Agmatine; 2-Oxoglutarate; L-Malate; D-Alanyl-D-alanine; L-Asparagine; L-Cysteine; D-Alanine; L-Glutamine; Glycine; L-Serine; L-Threonine; L-Arginine; AMP; Cys-Gly; Maltose; Maltotriose; Amylose (n=300 repeat units, alpha-1,4-glc); N-Acetyl-D-glucosamine(anhydrous)N-Acetylmuramic acid; D Arabinose; Fe3+; L-Lysine; Ornithine; L-Aspartate; L-Phenylalanine; Arsenite; Arsenate; Potassium; L-Proline; Cellobiose; Methanol; Butanol; Butyrate (n-C4:0); Benzoate; Calcium; N,N'-diacetylchitobiose; Citrate; Magnesium; Mn2+; Co2+; Zinc; Succinate; Formate; Cold adapted KDO(2)-lipid (A); CMP; CO2; Core oligosaccharide lipid A; L-Carnitine; Cu2+; Hydrogen cyanide; Cyanate; O2; L-Glutamate; Cytidine; Diacetyl; Deoxyadenosine; Deoxyinosine; DAMP; Decanoate (n-C10:0); DCMP; Deoxycytidine; Dodecanoate (n-C12:0); DGMP; Deoxyguanosine; DIMP; D-Lactate; Dimethyl sulfide; Dimethyl sulfoxide; Dopamine; Deoxyribose; D-Serine; DTMP; DUMP; Deoxyuridine; Phosphoethanolamine KDO(2)-lipid (A); D-Galacturonate; Hexadecanoate (n-C16:0); Hexadecenoate (n-C16:1); Octadecanoate (n-C18:0); Octadecenoate (n-C18:1); Tetradecanoate (n-C14:0); Ethanolamine; Ethanol; H2; Formaldehyde; Fe2+; Enterochelin; Fe-enterobactin; Formamide; D-Fructose; D-Fructuronate; Fumarate; D-Glucose 1-phosphate; Sn-Glycero-3-phosphocholine; Sn-Glycero-3-phosphoethanolamine; Glycerophosphoglycerol; Sn-Glycero-3-phospho-1-inositol; Glycerophosphoserine; Alpha-D-Galactose 1-phosphate; D-Galactose; Beta D-Galactose; Reduced glutathione; D-Gluconate; D-Glucuronate 1-phosphate; D-Glucuronate; Glycerol 3-phosphate; Glycine betaine; Glycerol 2-phosphate; Glycolate.
Boundary reactions, extracellular space, both ways: Glycogen (n=1500 repeat units) (glc alpha 1,4/6 glc); Glycerol; GMP; Guanosine; Oxidized glutathione; Hydrogen peroxide; Guanine; Hydrogen sulfide; L-Histidine; L-Homoserine; 4-Hydroxyphenylacetate; Hypoxanthine; Hexanoate (n-C6:0); Taurine; Isobutyrate; Isocitrate; L-Isoleucine; IMP; Indole; Myo-Inositol; KDO(2)-lipid IV(A); Lactose; L-alanine-L-glutamate; L-Lactate; Laminaribiose; Laminarin (n=30 repeat units, beta -1,3 glc); D-Mannose; Melibiose; Molybdate; Undecaprenyl diphosphate; Nitrous oxide; Nitrogen; Nicotinate; NMN; Nitrite; UMP; N Ribosylnicotinamide C11H15N2O5; Nitrate; Nitric oxide; Uridine; Oxaloacetate; Undecaprenyl diphosphate galactose-rhamnose-mannose-abequose-acetyl; Octanoate (n-C8:0); Orotate; Phenylacetaldehyde; Phenylacetic acid; Propionate (n-C3:0); Phenylpropanoate; L-Prolinylglycine; Putrescine; Pyruvate; Quinate; UDPglucose; Sulfate; L-Tryptophan; L-Tyrosine; L-Valine; Raffinose; Spermidine; Thiocyanate; UDPgalactose; Urea; Salmochelin-S4-Fe-III; Salmochelin-S4; D-Sorbitol; Sulfite; Sulfur; Sucrose; D-tartrate; Tetrathionate; Thymidine; Trimethylamine; Trimethylamine N-oxide; Toluene; Trehalose; Thiosulfate; Tetradecenoate (n-C14:1); UDP-N-acetyl-D-glucosamine; Undecaprenyl phosphate; UDP-N-acetyl-D-galactosamine; UDP-D-glucuronate; Uracil; Xanthine; Xanthosine 5'-phosphate; Xanthosine; Xylan (12 backbone units, 3 glcur side chain); Xylan (4 backbone units, 1 glcur side chain); Xylan (8 backbone units, 2 glcur side chain); L-Xylulose.
Boundary reactions, cytosol, leaves the system: 2-Octaprenyl-6-hydroxyphenol; P-Cresol; 4-Hydroxy-benzyl alcohol; 5'-deoxyribose; Bis-molybdopterin guanine dinucleotide; Heme O; 4-hydroxy-5-methyl-3(2H)-furanone; Lipoate (protein bound); Siroheme.